# Solute transport > channels > VIC superfamily > cyclic nucleotide-gated cation channel (CNGC)

Organism: Trifolium pratense
Source: MapMan bin assignment (PLAZA 5.0)

Genes assigned to this bin (26):
- TPR.G32865
- TPR.G27309
- TPR.G15348
- TPR.G4724
- TPR.G6072
- TPR.G16309
- TPR.G29884
- TPR.G24869
- TPR.G17899
- TPR.G17301
- TPR.G6324
- TPR.G19331
- TPR.G6117
- TPR.G29419
- TPR.G5832
- TPR.G4801
- TPR.G11485
- TPR.G29417
- TPR.G6068
- TPR.G24703
- TPR.G17882
- TPR.G32570
- TPR.G33312
- TPR.G12480
- TPR.G33461
- TPR.G16285

Identifier: 24.3.2.4
Parent bin: Solute transport > channels > VIC superfamily
